Organism: Drosophila melanogaster

Inferred computationally, by protein orthology, from the curated human pathway; names of forms and residue numbers follow that pathway's proteins.

Steps, following the curated links (steps without a link are placed after those that make their inputs):

(1) FNTB inhibitors bind FNTA:FNTB
Inputs: FNTA:FNTB + FNTB inhibitors
Outputs: FNTA:FNTB:FTase inhibitors
Location: cytosol
Where:
  FNTA:FNTB = complex of FNTB, FNTA(2-379)
  FNTB inhibitors = any of tipifarnib, lonafarnib, BMS-214662, FTI 276, L-739,750, L-778123, LB42908
  tipifarnib = tipifarnib [Guide to Pharmacology:8025]
  lonafarnib = lonafarnib [Guide to Pharmacology:8024]
  BMS-214662 = BMS-214662 [Guide to Pharmacology:8026]
  FTI 276 = FTI 276 [Guide to Pharmacology:6531]
  L-739,750 = L-739,750 [Guide to Pharmacology:8030]
  L-778123 = L-778123 [PubChem Compound:216453]
  LB42908 = LB42908 [Guide to Pharmacology:8028]
  FNTA:FNTB:FTase inhibitors = complex of FNTA:FNTB, FNTB inhibitors
References, PMID: 9822558, 21779505, 9810004, 11196150, 27396271, 32877642, 11120601

(2) pro-RAS proteins are farnesylated
Inputs: pro-RAS [cytosol] + FPP [cytosol]
Outputs: S-Farn-proRAS [endoplasmic reticulum membrane] + PPi [cytosol]
Catalysed by: FNTA:FNTB [cytosol], protein farnesyltransferase activity (EC 2.5.1.58)
Inhibitors (-): FNTA:FNTB:FTase inhibitors [cytosol]
Where:
  pro-RAS = any of proKRAS (Ras85D), pro-KRAS4A (Ras85D)
  FPP = farnesyl diphosphate
  S-Farn-proRAS = any of S-Farn-proKRAS (Ras85D), S-Farn-proNRAS (Ras85D), S-Farn proKRAS4B (Ras85D)
  S-Farn-proKRAS (Ras85D): with S-farnesyl-L-cysteine at 186
  S-Farn-proNRAS (Ras85D): with S-farnesyl-L-cysteine at 186
  S-Farn proKRAS4B (Ras85D): with S-farnesyl-L-cysteine at 185
References, PMID: 27791178, 15451670, 2682646, 29311131
Next: step 3

(3) RCE1 cleaves S-Farn proRAS proteins
Inputs: S-Farn-proRAS
Outputs: S-Farn-RAS
Location: endoplasmic reticulum membrane
Catalysed by: PolyUb-RCE1 (Sras), cysteine-type endopeptidase activity (EC 3.4.22.-)
Where:
  S-Farn-RAS = any of S-Farn-KRAS (Ras85D), S-Farn NRAS (Ras85D), S-Farn KRAS4B (Ras85D)
  S-Farn-KRAS (Ras85D): with S-farnesyl-L-cysteine at 186
  S-Farn NRAS (Ras85D): with S-farnesyl-L-cysteine at 186
  S-Farn KRAS4B (Ras85D): with S-farnesyl-L-cysteine at 185
  PolyUb-RCE1 (Sras): with ubiquitinylated lysine
References, PMID: 10667208, 10085068, 12433685, 11038283, 10085069, 15659645, 29424242, 19188362, 29311131, 11739732, 9851253
Next: step 4

(4) ICMT methylates S-Farn RAS proteins
Inputs: SAM [cytosol] + S-Farn-RAS [endoplasmic reticulum membrane]
Outputs: S-Farn-Me RAS [endoplasmic reticulum membrane] + SAH [cytosol]
Catalysed by: ICMT:Zn2+ [endoplasmic reticulum membrane], protein C-terminal S-isoprenylcysteine carboxyl O-methyltransferase activity (EC 2.1.1.100)
Inhibitors (-): ICMT:Zn2+:Cysmethynil [endoplasmic reticulum membrane]
Where:
  SAM = S-adenosyl-L-methionine zwitterion
  S-Farn-Me RAS = any of S-Farn-Me HRAS (Ras85D), S-Farn-Me KRAS4B (Ras85D)
  S-Farn-Me HRAS (Ras85D): with S-farnesyl-L-cysteine methyl ester at 186
  S-Farn-Me KRAS4B (Ras85D): with S-farnesyl-L-cysteine methyl ester at 185
  SAH = S-adenosyl-L-homocysteine zwitterion
  ICMT:Zn2+ = complex of ICMT, Zn2+
  ICMT:Zn2+:Cysmethynil = complex of ICMT:Zn2+, Cysmethynil
  Cysmethynil = Cysmethynil [PubChem Compound:6918831]
References, PMID: 27791178, 22195972, 21779505, 14660603, 28167504, 15659645, 12750467, 26706195, 20622895, 14966563, 18502828, 29311131
Next: step 13, step 5

(5) Mature S-Farn-Me KRAS4B translocates to plasma membrane
Inputs: S-Farn-Me KRAS4B (Ras85D) [endoplasmic reticulum membrane]
Outputs: S-Farn-Me KRAS4B (Ras85D) [plasma membrane]
References, PMID: 18187657, 21779505, 2208277
Next: step 6, step 11, step 16

(6) S-Farn-Me KRAS4B binds calmodulin
Inputs: S-Farn-Me KRAS4B (Ras85D) [plasma membrane] + CALM1:4xCa2+ [cytosol]
Outputs: S-Farn-Me KRAS4B:CALM1:4xCa2+ [plasma membrane]
Inhibitors (-): phospho-pS181-S-Farn-Me KRAS4B (Ras85D) [plasma membrane]
Where:
  CALM1:4xCa2+ = complex of Homologues of CALM1, 4 Ca2+
  Homologues of CALM1 = any of CALM1 (TpnC41C), CALM1 (TpnC47D), CALM1 (TpnC73F), azot, TpnC4, CALM1 (CG31960), TpnC25D
  S-Farn-Me KRAS4B:CALM1:4xCa2+ = complex of S-Farn-Me KRAS4B (Ras85D), CALM1:4xCa2+
  phospho-pS181-S-Farn-Me KRAS4B (Ras85D): with S-farnesyl-L-cysteine methyl ester at 185, O-phospho-L-serine at 181
References, PMID: 26590425, 26085527, 11585916, 18182391, 12727204, 20802526, 29311131, 16043511
Next: step 7

(7) Calmodulin dissociates KRAS4B from the plasma membrane
Inputs: S-Farn-Me KRAS4B:CALM1:4xCa2+ [plasma membrane]
Outputs: S-Farn-Me KRAS4B:CALM1:4xCa2+ [cytosol]
References, PMID: 28666118, 27410739, 12727204, 16043511
Next: step 8

(8) PDE6D binds S-Farn-Me KRAS4B:CALM:4 Ca2+
Inputs: S-Farn-Me KRAS4B:CALM1:4xCa2+ + PrBP
Outputs: S-Farn-Me KRAS4B:CALM1:4xCa2+:PDE6D
Location: cytosol
Inhibitors (-): PDE6D:Deltarasin
Where:
  S-Farn-Me KRAS4B:CALM1:4xCa2+:PDE6D = complex of S-Farn-Me KRAS4B:CALM1:4xCa2+, PrBP
  PDE6D:Deltarasin = complex of Deltarasin, PrBP
  Deltarasin = Deltarasin [PubChem Compound:73292904]
References, PMID: 27791178, 22721555, 25759176, 24725411, 20416930, 25550383, 22002721, 27410739, 20418879, 22179043, 14561760
Next: step 9

(9) ARL2:GTP bind PDE6D on KRAS4B
Inputs: ARL2:GTP + S-Farn-Me KRAS4B:CALM1:4xCa2+:PDE6D
Outputs: S-Farn-Me KRAS4B:CALM1:4xCa2+:PDE6D:ARL2:GTP
Location: cytosol
Where:
  ARL2:GTP = complex of ARL2, GTP
  S-Farn-Me KRAS4B:CALM1:4xCa2+:PDE6D:ARL2:GTP = complex of ARL2:GTP, S-Farn-Me KRAS4B:CALM1:4xCa2+:PDE6D
References, PMID: 25759176, 24725411, 21170358, 22002721
Next: step 10

(10) KRAS4B recycles to the plasma membrane
Inputs: S-Farn-Me KRAS4B:CALM1:4xCa2+:PDE6D:ARL2:GTP [cytosol]
Outputs: S-Farn-Me KRAS4B (Ras85D) [plasma membrane] + ARL2:GTP [cytosol] + CALM1:4xCa2+ [cytosol] + PrBP [cytosol]
References, PMID: 25759176, 24725411, 21170358, 22002721

(11) KRAS4B is phosphorylated on serine 181
Inputs: ATP [cytosol] + S-Farn-Me KRAS4B (Ras85D) [plasma membrane]
Outputs: phospho-pS181-S-Farn-Me KRAS4B (Ras85D) [plasma membrane] + ADP [cytosol]
Catalysed by: PKCZ,PRKG2 [cytosol], protein serine/threonine kinase activity (EC 2.7.11.-)
Where:
  PKCZ,PRKG2 = any of PRKG2 dimer:cGMP, p-5Y-PKC-theta:DAG
  PRKG2 dimer:cGMP = complex of 4 cGMP, PRKG2 dimer
  cGMP = 3',5'-cyclic GMP(1-)
  PRKG2 dimer = complex of 2 PRKG2 (for)
  p-5Y-PKC-theta:DAG = complex of DAGs, p-Y90,T219,T538,S676,S695-PRKCQ (Pkcdelta)
  DAGs = diglyceride
  p-Y90,T219,T538,S676,S695-PRKCQ (Pkcdelta): with O4'-phospho-L-tyrosine at 90, O-phospho-L-threonine at 219, O-phospho-L-threonine at 538, O-phospho-L-serine at 676, O-phospho-L-serine at 695
References, PMID: 16483930, 26590425, 27697864, 11585916, 23943869, 24033119, 20802526, 9436858, 29311131, 25713064
Next: step 12

(12) pS181-S-Farn-Me KRAS4B translocates to the outer mitochondrial membrane
Inputs: phospho-pS181-S-Farn-Me KRAS4B (Ras85D) [plasma membrane]
Outputs: phospho-pS181-S-Farn-Me KRAS4B (Ras85D) [mitochondrial outer membrane]
References, PMID: 16483930, 23943869, 29311131, 25713064

(13) S-farn Me-HRAS, -NRAS and -KRAS4A are palmitoylated
Inputs: S-Farn-Me HRAS (Ras85D) [endoplasmic reticulum membrane] + PALM-CoA [cytosol]
Outputs: S-Farn-Me PalmS KRAS4A,HRAS, NRAS [Golgi membrane] + CoA-SH [cytosol]
Catalysed by: ZDHHC9:GOLGA7 [Golgi membrane], protein-cysteine S-palmitoyltransferase activity (active unit: app) (EC 2.3.1.225)
Where:
  PALM-CoA = palmitoyl-CoA(4-)
  S-Farn-Me PalmS KRAS4A,HRAS, NRAS = any of S-Farn-Me PalmS KRAS4A (Ras85D), S-Farn-Me PalmS NRAS (Ras85D), S-Farn-Me PalmS HRAS (Ras85D)
  S-Farn-Me PalmS KRAS4A (Ras85D): with S-farnesyl-L-cysteine methyl ester at 186, S-palmitoyl-L-cysteine at 180
  S-Farn-Me PalmS NRAS (Ras85D): with S-farnesyl-L-cysteine methyl ester at 186, S-palmitoyl-L-cysteine at 181
  S-Farn-Me PalmS HRAS (Ras85D): with S-farnesyl-L-cysteine methyl ester at 186, S-palmitoyl-L-cysteine at 181, S-palmitoyl-L-cysteine at 184
  CoA-SH = coenzyme A(4-)
  ZDHHC9:GOLGA7 = complex of GOLGA7 (CG5447), app
References, PMID: 21779505, 16000296, 2661017, 29311131
Next: step 14

(14) mature RAS proteins translocate to plasma membrane
Inputs: S-Farn-Me PalmS KRAS4A,HRAS, NRAS [Golgi membrane]
Outputs: S-Farn-Me-PalmS KRAS4A, HRAS, NRAS [plasma membrane]
Where:
  S-Farn-Me-PalmS KRAS4A, HRAS, NRAS = any of S-Farn-Me-2xPalmS HRAS (Ras85D), S-Farn-Me-PalmS KRAS4A (Ras85D), S-Farn-Me PalmS NRAS (Ras85D)
  S-Farn-Me-2xPalmS HRAS (Ras85D): with S-farnesyl-L-cysteine methyl ester at 186, S-palmitoyl-L-cysteine at 181, S-palmitoyl-L-cysteine at 184
  S-Farn-Me-PalmS KRAS4A (Ras85D): with S-farnesyl-L-cysteine methyl ester at 186, S-palmitoyl-L-cysteine at 180
References, PMID: 21779505
Next: step 15, step 16

(15) RAS proteins are depalmitoylated
Inputs: H2O [cytosol] + S-Farn-Me-PalmS KRAS4A, HRAS, NRAS [plasma membrane]
Outputs: S-Farn-Me HRAS (Ras85D) [plasma membrane] + PALM(-) [cytosol]
Catalysed by: LYPLA1 dimer, ABHD17A,B,C [cytosol], palmitoyl-(protein) hydrolase activity (EC 3.1.2.22)
Inhibitors (-): Palmostatin B:LYPLA1 dimer, ABHD17A,B,C [cytosol]
Where:
  PALM(-) = hexadecanoate
  LYPLA1 dimer, ABHD17A,B,C = any of CG11935, LYPLA1 dimer
  LYPLA1 dimer = complex of 2 Apt1(1-230)
  Palmostatin B:LYPLA1 dimer, ABHD17A,B,C = complex of LYPLA1 dimer, ABHD17A,B,C, Palmostatin B
  Palmostatin B = Palmostatin B [PubChem Compound:45100481]
References, PMID: 21779505, 16000296, 28630138, 2661017, 20418879, 29311131, 26701913

(16) mature p21 RAS binds GDP
Inputs: mature p21 RAS [plasma membrane] + GDP [cytosol]
Outputs: p21 RAS:GDP [plasma membrane]
Where:
  mature p21 RAS = any of S-Farn-Me-PalmS KRAS4A (Ras85D), S-Farn-Me PalmS NRAS (Ras85D), S-Farn-Me-2xPalmS HRAS (Ras85D), S-Farn-Me KRAS4B (Ras85D)
  p21 RAS:GDP = complex of mature p21 RAS, GDP
References, PMID: 25781681, 28778966, 22589270
Leads on, in another pathway, to: Intrinsic nucleotide exchange on RAS

(17) Palmostatin B binds RAS depalmitoylases
Inputs: LYPLA1 dimer, ABHD17A,B,C + Palmostatin B
Outputs: Palmostatin B:LYPLA1 dimer, ABHD17A,B,C
Location: cytosol
References, PMID: 21905186, 28630138, 20418879, 21905185, 26701913, 22144181, 26771141

(18) USP17L2 deubiquitinates RCE1
Inputs: PolyUb-RCE1 (Sras) [endoplasmic reticulum membrane] + H2O [cytosol]
Outputs: PolyUb [cytosol] + Sras [endoplasmic reticulum membrane]
Catalysed by: scny(1-530) [cytosol], cysteine-type deubiquitinase activity (EC 3.4.19.12)
Where:
  PolyUb = any of K6polyUb, K11polyUb, K48polyUb, K63polyUb, K27polyUb, K29polyUb, K33polyUb
References, PMID: 19188362

Genes (21): A0A4D6K2Q0, Apt1, Arl2, CG31960, CG5447, Fnta, Fntb, Icmt, Pkcdelta, PrBP, Ras85D, Sras, TpnC25D, TpnC4, TpnC41C, TpnC47D, TpnC73F, app, azot, for, scny

Name of the pathway: RAS processing
Reactome R-DME-9648002

Parent pathway: RAF/MAP kinase cascade

References, PMID: 21779505, 29311131